Amino sugar and nucleotide sugar metabolism - Bifidobacterium pseudolongum
KEGG pathway bpsp00520
Organism: Bifidobacterium pseudolongum (Prokaryotes > Bacteria > Actinomycetota > Bifidobacterium)
Derived from the reference map by orthology, which does not show that the pathway is active here.
Class: Metabolism > Glycan biosynthesis and metabolism

UDP-MurNAc biosynthesis, Fru-6P => UDP-MurNAc (module M00995, complete in this genome):
1) D-Fructose 6-phosphate => D-Glucosamine 6-phosphate. L-Glutamine + D-Fructose 6-phosphate <=> L-Glutamate + D-Glucosamine 6-phosphate (R00768, EC 2.6.1.16). Catalysed by glutamine---fructose-6-phosphate transaminase (isomerizing): AH67_03135.
2) D-Glucosamine 6-phosphate <=> alpha-D-Glucosamine 1-phosphate. alpha-D-Glucosamine 1-phosphate <=> D-Glucosamine 6-phosphate (R02060, EC 5.4.2.10). Catalysed by phosphoglucosamine mutase: AH67_07200.
3) alpha-D-Glucosamine 1-phosphate => N-Acetyl-alpha-D-glucosamine 1-phosphate. Acetyl-CoA + alpha-D-Glucosamine 1-phosphate <=> CoA + N-Acetyl-alpha-D-glucosamine 1-phosphate (R05332, EC 2.3.1.157). Catalysed by bifunctional UDP-N-acetylglucosamine pyrophosphorylase / glucosamine-1-phosphate N-acetyltransferase: glmU (AH67_04055).
4) N-Acetyl-alpha-D-glucosamine 1-phosphate => UDP-N-acetyl-alpha-D-glucosamine. UTP + N-Acetyl-alpha-D-glucosamine 1-phosphate <=> Diphosphate + UDP-N-acetyl-alpha-D-glucosamine (R00416, EC 2.7.7.23). Catalysed by bifunctional UDP-N-acetylglucosamine pyrophosphorylase / glucosamine-1-phosphate N-acetyltransferase: glmU.
5) UDP-N-acetyl-alpha-D-glucosamine => UDP-N-acetyl-3-(1-carboxyvinyl)-D-glucosamine. Phosphoenolpyruvate + UDP-N-acetyl-alpha-D-glucosamine <=> UDP-N-acetyl-3-(1-carboxyvinyl)-D-glucosamine + Orthophosphate (R00660, EC 2.5.1.7). Catalysed by UDP-N-acetylglucosamine 1-carboxyvinyltransferase: AH67_01255.
6) UDP-N-acetyl-3-(1-carboxyvinyl)-D-glucosamine => UDP-N-acetylmuramate. UDP-N-acetylmuramate + NAD+ <=> UDP-N-acetyl-3-(1-carboxyvinyl)-D-glucosamine + NADH + H+ (R03191, EC 1.3.1.98). Catalysed by UDP-N-acetylmuramate dehydrogenase: AH67_01975. Alternatively: UDP-N-acetylmuramate + NADP+ <=> UDP-N-acetyl-3-(1-carboxyvinyl)-D-glucosamine + NADPH + H+ (R03192, EC 1.3.1.98). Catalysed by UDP-N-acetylmuramate dehydrogenase: AH67_01975.

UDP-Glc biosynthesis, Glc => UDP-Glc (module M00549, complete in this genome):
1) alpha-D-Glucose => alpha-D-Glucose 6-phosphate. Polyphosphate + alpha-D-Glucose <=> Polyphosphate + alpha-D-Glucose 6-phosphate (R02189, EC 2.7.1.63). Catalysed by polyphosphate glucokinase: AH67_03780.
2) alpha-D-Glucose 6-phosphate <=> D-Glucose 1-phosphate. D-Glucose 1-phosphate <=> alpha-D-Glucose 6-phosphate (R00959, EC 5.4.2.2). Catalysed by phosphoglucomutase: AH67_02315.
3) D-Glucose 1-phosphate <=> UDP-glucose. UTP + D-Glucose 1-phosphate <=> Diphosphate + UDP-glucose (R00289, EC 2.7.7.9). Catalysed by UTP--glucose-1-phosphate uridylyltransferase: AH67_04365.

UDP-Gal biosynthesis, Gal => UDP-Gal (module M00554, complete in this genome):
1) alpha-D-Galactose => alpha-D-Galactose 1-phosphate. ATP + alpha-D-Galactose <=> ADP + alpha-D-Galactose 1-phosphate (R01092, EC 2.7.1.6). Catalysed by galactokinase: AH67_07325.
2) alpha-D-Galactose 1-phosphate <=> UDP-alpha-D-galactose. UDP-glucose + alpha-D-Galactose 1-phosphate <=> D-Glucose 1-phosphate + UDP-alpha-D-galactose (R00955, EC 2.7.7.12). Catalysed by UDPglucose--hexose-1-phosphate uridylyltransferase: AH67_07330.

UDP-Galf biosynthesis, UDP-Glc => UDP-Galf (module M01004, complete in this genome):
1) UDP-glucose <=> UDP-alpha-D-galactose (R00291, EC 5.1.3.2). Catalysed by UDP-glucose 4-epimerase: AH67_02555.
2) UDP-alpha-D-galactose <=> UDP-alpha-D-galactofuranose (R00505, EC 5.4.99.9). Catalysed by UDP-galactopyranose mutase: AH67_08075.

GDP-Man biosynthesis, Fru-6P => GDP-Man (module M01000, partly present):
1) D-Fructose 6-phosphate <=> D-Mannose 6-phosphate. D-Mannose 6-phosphate <=> D-Fructose 6-phosphate (R00772, EC 5.3.1.8). Catalysed by mannose-6-phosphate isomerase: AH67_02495.
2) D-Mannose 6-phosphate <=> D-Mannose 1-phosphate. Reaction R01818. No gene is listed for this step.
3) D-Mannose 1-phosphate <=> GDP-mannose. GTP + D-Mannose 1-phosphate <=> Diphosphate + GDP-mannose (R00885, EC 2.7.7.13). Catalysed by mannose-1-phosphate guanylyltransferase: AH67_01525.

Further reactions:
  UDP-glucose => UDP-glucuronate. UDP-glucose + H2O + 2 NAD+ <=> UDP-glucuronate + 2 NADH + 2 H+ (R00286, EC 1.1.1.22). Catalysed by UDPglucose 6-dehydrogenase: AH67_07490.
  Chitobiose => N-Acetyl-D-glucosamine. Chitobiose + H2O <=> 2 N-Acetyl-D-glucosamine (R00022, EC 3.2.1.52). Catalysed by beta-N-acetylhexosaminidase: AH67_05650.
  alpha-D-Glucose 6-phosphate <=> beta-D-Fructose 6-phosphate (R02740, EC 5.3.1.9). Catalysed by glucose-6-phosphate isomerase: AH67_01530.
  alpha-D-Glucose 6-phosphate <=> D-Fructose 6-phosphate (R13199, EC 5.3.1.9). Catalysed by glucose-6-phosphate isomerase: AH67_01530.
  D-Glucose 1-phosphate => dTDP-glucose. dTTP + D-Glucose 1-phosphate <=> Diphosphate + dTDP-glucose (R02328, EC 2.7.7.24). Catalysed by glucose-1-phosphate thymidylyltransferase: AH67_07435.
  1,4-beta-D-Xylan => D-Xylose. D-Xylose + 1,4-beta-D-Xylan <=> 1,4-beta-D-Xylan + H2O (R01433, EC 3.2.1.37). Catalysed by xylan 1,4-beta-xylosidase: AH67_02815, AH67_02845.
  UDP-L-arabinose <=> UDP-L-arabinofuranose (R09009, EC 5.4.99.9). Catalysed by UDP-galactopyranose mutase: AH67_08075.
  Arabinan => L-Arabinose. Arabinan + H2O <=> Arabinan + L-Arabinose (R01762, EC 3.2.1.55). Catalysed by alpha-L-arabinofuranosidase: AH67_00300.
  D-Fructose => D-Fructose 6-phosphate. ATP + D-Fructose <=> ADP + D-Fructose 6-phosphate (R00760, EC 2.7.1.4). Catalysed by fructokinase: AH67_06430.

Compounds on the reference map, across all species:
UDP-glucose; D-Glucose; UDP-N-acetyl-alpha-D-glucosamine; UDP-alpha-D-galactose; D-Fructose 6-phosphate; D-Fructose; GDP-mannose; D-Glucose 1-phosphate; N-Acetyl-D-glucosamine; D-Mannose; UDP-glucuronate; D-Xylose; UDP-D-xylose; D-Glucuronate; UDP-N-acetyl-D-galactosamine; D-Arabinose; L-Arabinose; alpha-D-Glucose; D-Mannose 6-phosphate; GDP-L-fucose; D-Glucosamine; D-Galacturonate; D-Glucosamine 6-phosphate; N-Acetyl-D-glucosamine 6-phosphate; GDP-glucose; alpha-D-Galactose 1-phosphate; Chitin; ADP-glucose; CDP-glucose; UDP-D-galacturonate; D-Mannose 1-phosphate; N-Acetyl-D-mannosamine; alpha-D-Glucose 6-phosphate; Pectin; Chitosan; dTDP-glucose; UDP-L-arabinose; GDP-D-mannuronate; alpha-D-Galactose; L-Fucose; UDP-N-acetylmuramate; N-Acetyl-D-galactosamine; UDP-N-acetyl-D-mannosamine; UDP-apiose; Chitobiose; D-Galactosamine; GDP-L-galactose; 1,4-beta-D-Xylan; Arabinan; N-Acetylmuramate; L-Fucose 1-phosphate; UDP-alpha-D-galactofuranose; alpha-D-Xylose 1-phosphate; beta-L-Arabinose 1-phosphate; 1-Phospho-alpha-D-galacturonate; N-Acetyl-D-mannosamine 6-phosphate; N-Acetyl-alpha-D-glucosamine 1-phosphate; UDP-N-acetyl-3-(1-carboxyvinyl)-D-glucosamine; D-Glucuronate 1-phosphate; D-Glucosaminide; alpha-D-Glucosamine 1-phosphate; N-Acetyl-D-galactosamine 6-phosphate; D-Galactosamine 6-phosphate; UDP-6-sulfoquinovose; GDP-L-gulose; alpha-D-Arabinopyranose 1-phosphate; N-Acetylmuramic acid 6-phosphate; GDP-D-arabinopyranose; N-Acetyl-alpha-D-galactosamine 1-phosphate; UDP-L-arabinofuranose; 1,6-Anhydro-N-acetyl-beta-muramate; N-Acetylmuramic acid alpha-1-phosphate; alpha-D-Galactosamine 1-phosphate

Modules complete in this genome:
  UDP-Glc biosynthesis, Glc => UDP-Glc (M00549)
  UDP-Gal biosynthesis, Gal => UDP-Gal (M00554)
  UDP-GlcNAc biosynthesis, prokaryotes, Fru-6P => UDP-GlcNAc (M00909)
  UDP-MurNAc biosynthesis, Fru-6P => UDP-MurNAc (M00995)
  UDP-Galf biosynthesis, UDP-Glc => UDP-Galf (M01004)

Related pathways:
  Glycolysis / Gluconeogenesis; Pentose and glucuronate interconversions; Fructose and mannose metabolism; Galactose metabolism; Ascorbate and aldarate metabolism; Starch and sucrose metabolism; Streptomycin biosynthesis; Polyketide sugar unit biosynthesis; Acarbose and validamycin biosynthesis; Biosynthesis of various nucleotide sugars; Peptidoglycan biosynthesis
